Pathway: Propanoate metabolism - Methanoplanus endosymbiosus
KEGG pathway mend00640
Organism: Methanoplanus endosymbiosus (Prokaryotes > Archaea > Methanobacteriota > Methanoplanus)
Projected from a reference pathway through KEGG orthologs, so not all of it need apply to this organism.
Class: Metabolism > Carbohydrate metabolism

## Reactions
  Propanoyl-CoA <=> Propionyladenylate. Propionyladenylate + CoA <=> AMP + Propanoyl-CoA (R00926, EC 6.2.1.1). Catalysed by acetyl-CoA synthetase: acs (L6E24_00405), acs (L6E24_08740), L6E24_12240, L6E24_12250.
  Propionyladenylate <=> Propanoate. ATP + Propanoate <=> Diphosphate + Propionyladenylate (R01354, EC 6.2.1.1). Catalysed by acetyl-CoA synthetase: acs, L6E24_12240, L6E24_12250.
  Propanoyl-CoA => 2-Oxobutanoate. 2 Oxidized ferredoxin + 2-Oxobutanoate + CoA <=> 2 Reduced ferredoxin + Propanoyl-CoA + CO2 + 2 H+ (R01199, EC 1.2.7.1). Catalysed by pyruvate ferredoxin oxidoreductase alpha subunit: porA (L6E24_05860), porA (L6E24_08510); pyruvate ferredoxin oxidoreductase beta subunit: L6E24_05855, L6E24_08505; pyruvate ferredoxin oxidoreductase delta subunit: L6E24_05870, L6E24_08515; pyruvate ferredoxin oxidoreductase gamma subunit: L6E24_05865, L6E24_08520.
  Succinate <=> Succinyl-CoA. ATP + Succinate + CoA <=> ADP + Orthophosphate + Succinyl-CoA (R00405, EC 6.2.1.5). Catalysed by succinyl-CoA synthetase alpha subunit: sucD (L6E24_10410); succinyl-CoA synthetase beta subunit: sucC (L6E24_10415).

## Compounds on the reference map, across all species
Acetyl-CoA; Succinate; Thiamin diphosphate; Malonyl-CoA; Succinyl-CoA; beta-Alanine; Propanoyl-CoA; 2-Oxobutanoate; Glycerone phosphate; Propanoate; (S)-Lactate; 3-Oxopropanoate; (S)-Lactaldehyde; Propanal; Acrylic acid; Methylglyoxal; Propane-1,2-diol; (S)-Methylmalonyl-CoA; Propynoate; Lactoyl-CoA; Propenoyl-CoA; 3-Hydroxypropanoate; (R)-Methylmalonyl-CoA; Methylmalonate; 2-Methylcitrate; beta-Alanyl-CoA; Propanoyl phosphate; (Z)-But-2-ene-1,2,3-tricarboxylate; (2S,3R)-3-Hydroxybutane-1,2,3-tricarboxylate; Hydroxyacetone; 3-Hydroxypropionyl-CoA; Propane-1-ol; Propionyladenylate; 2-Hydroxybutanoic acid; 3-Oxopropionyl-CoA; (S)-Methylmalonate semialdehyde; Enzyme N6-(lipoyl)lysine; Enzyme N6-(dihydrolipoyl)lysine; 2-(alpha-Hydroxypropyl)thiamine diphosphate; Enzyme N6-(S-propyldihydrolipoyl)lysine; 2-Methyl-trans-aconitate

## Related pathways
  Glycolysis / Gluconeogenesis; Citrate cycle (TCA cycle); Glycine, serine and threonine metabolism; Cysteine and methionine metabolism; Valine, leucine and isoleucine degradation; beta-Alanine metabolism; Pyruvate metabolism; C5-Branched dibasic acid metabolism; Pantothenate and CoA biosynthesis
